Cushing syndrome - Symphalangus syndactylus (siamang)
KEGG pathway ssyn04934
Organism: Symphalangus syndactylus (siamang) (Eukaryotes > Animals > Mammals > Primates)
Genes are placed on KEGG's reference pathway by orthology. The organism may not use every step.
Class: Human Diseases > Endocrine and metabolic disease

[Interactions and regulation (reference wiring, genes placed by orthology)]
CRH activates CRHR1/CRHR2.
CRHR1/CRHR2 activates GNAS/129474810 [GNAS].
GNAS/129474810 [GNAS] activates ADCY1 group (ADCY1, ADCY2, ADCY3, ADCY4, ADCY5, ADCY6, ADCY7, ADCY8, ADCY9).
ADCY1 group activates 3',5'-Cyclic AMP.
3',5'-Cyclic AMP activates PRKACA/PRKACG/PRKACB.
PRKACA/PRKACG/PRKACB activates CACNA1D group (CACNA1D, CACNA1F, CACNA1S, 129483539 [CACNA1C]).
PRKACA/PRKACG/PRKACB activates RAP1A/RAP1B/129490367 [RAP1B] and CREB1 group (CREB1, ATF2, ATF4, CREB3L3, CREB3L1, CREB3L2, CREB3, CREB3L4, CREB5, ATF6B, 129488401 [ATF4]) by phosphorylation.
RAP1A/RAP1B/129490367 [RAP1B] activates BRAF.
BRAF activates MAP2K1/MAP2K2 by phosphorylation.
MAP2K1/MAP2K2 activates MAPK1/MAPK3 by phosphorylation.
MAPK1/MAPK3 activates NR4A1 by phosphorylation.
NR4A1 induces expression of POMC.
CREB1 group induces expression of POMC.
The complex of MEN1 + ASH2L group (ASH2L, RBBP5, WDR5B, WDR5, KMT2A) induces expression of CDKN2C, CDKN2B, 129490314 [CDKN2A] and CDKN1B.
129490314 [CDKN2A] inhibits the complex of CCND1 + CDK4/CDK6.
The complex of CCND1 + CDK4/CDK6 phosphorylates RB1.
RB1 has lost its interaction with E2F1/E2F2/E2F3.
CDKN2B inhibits the complex of CCND1 + CDK4/CDK6.
CDKN2C inhibits the complex of CCND1 + CDK4/CDK6.
CDKN1B inhibits the complex of CDK2 + CCNE1/CCNE2.
The complex of CDK2 + CCNE1/CCNE2 phosphorylates RB1.
RASD1 has lost its interaction with GNAI2/GNAI1/GNAI3.
GNAI2/GNAI1/GNAI3 inhibits ADCY1 group.
Calcium cation activates CAMK2D group (CAMK2D, CAMK2G, CAMK2A, CAMK2B).
CAMK2D group activates RAP1A/RAP1B/129490367 [RAP1B].
2,3,7,8-Tetrachlorodibenzodioxin binds the complex of AHR + AIPL1/AIP.
The complex of AHR + ARNT induces expression of CDKN1B.
CDKN1A inhibits the complex of CDK2 + CCNE1/CCNE2.
USP8 activates EGFR.
EGFR indirectly activates MAPK1/MAPK3.
POMC activates the complex of MRAP + MC2R.
AGT activates AGTR1.
AGTR1 activates GNAQ/GNA11.
GNAQ/GNA11 activates PLCB3 group (PLCB3, PLCB1, PLCB4, PLCB2).
PLCB3 group activates D-myo-Inositol 1,4,5-trisphosphate.
D-myo-Inositol 1,4,5-trisphosphate activates ITPR1/ITPR2/ITPR3.
MC2R activates GNAS/129474810 [GNAS].
PRKACA/PRKACG/PRKACB inhibits KCNK2.
PRKACA/PRKACG/PRKACB activates NR5A1, NR4A1, SP1, PBX1 and CREB1 group.
NR5A1 induces expression of 129486883 [CYP11B1], CYP17A1, STAR and NCEH1.
CREB1 group induces expression of STAR, 129486883 [CYP11B1], CYP17A1 and NCEH1.
PBX1 induces expression of 129486883 [CYP11B1], CYP17A1, STAR and NCEH1.
SP1 induces expression of 129486883 [CYP11B1], CYP17A1, STAR and NCEH1.
NR4A1 induces expression of 129486883 [CYP11B1], CYP17A1, STAR and NCEH1.
Calcium cation inhibits KCNK2.
WNT2 group (WNT2, WNT2B, WNT3A, WNT3, WNT4, WNT5A, WNT5B, WNT6, WNT7B, WNT7A, WNT9A, WNT9B, WNT10A, WNT10B, WNT11, WNT16, WNT1) activates FZD1 group (FZD1, FZD7, FZD2, FZD3, FZD4, FZD8, FZD5, FZD6, FZD10, FZD9).
FZD1 group activates DVL2/DVL1/DVL3.
DVL2/DVL1/DVL3 inhibits GSK3B.
GSK3B inhibits the complex of APC2/APC + AXIN1/AXIN2 + CTNNB1 by phosphorylation.
The complex of APC2/APC + AXIN1/AXIN2 + CTNNB1 activates TCF7 group (TCF7, TCF7L1, TCF7L2, LEF1).

[Genes]
134733865: 3beta-hydroxy-Delta5-steroid dehydrogenase / steroid Delta-isomerase [K00070; EC 1.1.1.145, 5.3.3.1]
134733875: 3beta-hydroxy-Delta5-steroid dehydrogenase / steroid Delta-isomerase [K00070; EC 1.1.1.145, 5.3.3.1]
HSD3B1 (134734675): 3beta-hydroxy-Delta5-steroid dehydrogenase / steroid Delta-isomerase [K00070; EC 1.1.1.145, 5.3.3.1]
WNT2 (129484925): wingless-type MMTV integration site family, member 2 [K00182]
WNT2B (134734160): wingless-type MMTV integration site family, member 2 [K00182]
WNT3A (129458642): protein Wnt-3a [K00312]
WNT3 (129470225): proto-oncogene Wnt-3 [K00312]
WNT4 (129471882): wingless-type MMTV integration site family, member 4 [K00408]
WNT5A (129479872): wingless-type MMTV integration site family, member 5 [K00444]
WNT5B (129483551): wingless-type MMTV integration site family, member 5 [K00444]
WNT6 (129488447): wingless-type MMTV integration site family, member 6 [K00445]
129486883: steroid 11beta-monooxygenase [K00497; EC 1.14.15.4]
CYP11A1 (129482269): cholesterol monooxygenase (side-chain-cleaving) [K00498; EC 1.14.15.6]
CYP17A1 (129466716): steroid 17alpha-monooxygenase / 17alpha-hydroxyprogesterone deacetylase [K00512; EC 1.14.14.19, 1.14.14.32]
CYP21A2 (129473274): steroid 21-monooxygenase [K00513; EC 1.14.14.16]
WNT7B (129468388): wingless-type MMTV integration site family, member 7 [K00572]
WNT7A (129471119): wingless-type MMTV integration site family, member 7 [K00572]
WNT9A (129458313): wingless-type MMTV integration site family, member 9 [K01064]
WNT9B (129470226): wingless-type MMTV integration site family, member 9 [K01064]
WNT10A (129488449): wingless-type MMTV integration site family, member 10 [K01357]
WNT10B (129491129): wingless-type MMTV integration site family, member 10 [K01357]
WNT11 (129484641): wingless-type MMTV integration site family, member 11 [K01384]
WNT16 (129484014): wingless-type MMTV integration site family, member 16 [K01558]
FH (129458111): fumarate hydratase, class II [K01679; EC 4.2.1.2]
APC2 (129465749): adenomatosis polyposis coli protein [K02085]
APC (129492913): adenomatosis polyposis coli protein [K02085]
CDK4 (129465288): cyclin-dependent kinase 4 [K02089; EC 2.7.11.22]
CDK6 (129479499): cyclin-dependent kinase 6 [K02091; EC 2.7.11.22]
CTNNB1 (129484046): catenin beta 1 [K02105]
AXIN1 (129461881): axin 1 [K02157]
CDK2 (129465933): cyclin-dependent kinase 2 [K02206; EC 2.7.11.22]
FZD2 (129470304): frizzled 2 [K02235]
FZD3 (129491456): frizzled 3 [K02329]
DVL2 (129470622): segment polarity protein dishevelled [K02353]
DVL1 (129471996): segment polarity protein dishevelled [K02353]
DVL3 (134732967): segment polarity protein dishevelled [K02353]
FZD4 (129484708): frizzled 4 [K02354]
FZD8 (129480808): frizzled 5/8 [K02375]
FZD5 (129488337): frizzled 5/8 [K02375]
FZD6 (129486696): frizzled 6 [K02376]
FZD1 (129479513): frizzled 1/7 [K02432]
FZD7 (129488283): frizzled 1/7 [K02432]
TCF7 (129457838): transcription factor 7 [K02620]
FZD10 (129460458): frizzled 9/10 [K02842]
FZD9 (129489782): frizzled 9/10 [K02842]
GSK3B (129471539): glycogen synthase kinase 3 beta [K03083; EC 2.7.11.26]
WNT1 (129491130): wingless-type MMTV integration site family, member 1 [K03209]
AGTR1 (129466137): (RefSeq) type-1 angiotensin II receptor isoform X1 [K04166]
MC2R (129489739): melanocortin 2 receptor [K04200]
PRKACA (129460390): protein kinase A [K04345; EC 2.7.11.11]
PRKACG (129490466): protein kinase A [K04345; EC 2.7.11.11]
PRKACB (134733693): protein kinase A [K04345; EC 2.7.11.11]
RAP1A (134734151): Ras-related protein Rap-1A [K04353]
EGFR (129489915): epidermal growth factor receptor [K04361; EC 2.7.10.1]
BRAF (129485081): B-Raf proto-oncogene serine/threonine-protein kinase [K04365; EC 2.7.11.1]
MAP2K1 (129482364): mitogen-activated protein kinase kinase 1 [K04368; EC 2.7.12.2]
MAP2K2 (129466637): mitogen-activated protein kinase kinase 2 [K04369; EC 2.7.12.2]
MAPK1 (129467682): mitogen-activated protein kinase 1/3 [K04371; EC 2.7.11.24]
MAPK3 (129492526): mitogen-activated protein kinase 1/3 [K04371; EC 2.7.11.24]
ATF4 (129467650): cyclic AMP-dependent transcription factor ATF-4 [K04374]
129488401: cyclic AMP-dependent transcription factor ATF-4 [K04374]
AXIN2 (129470758): axin 2 [K04385]
ATF2 (129488074): cyclic AMP-dependent transcription factor ATF-2 [K04450]
NR4A1 (129491046): nuclear receptor subfamily 4 group A member 1 [K04465]
TCF7L1 (129461823): transcription factor 7-like 1 [K04490]
TCF7L2 (129466010): transcription factor 7-like 2 [K04491]
LEF1 (129492012): lymphoid enhancer-binding factor 1 [K04492]
CCND1 (129478909): G1/S-specific cyclin-D1 [K04503]
CAMK2D (129480699): calcium/calmodulin-dependent protein kinase (CaM kinase) II [K04515; EC 2.7.11.17]
CAMK2G (129481005): calcium/calmodulin-dependent protein kinase (CaM kinase) II [K04515; EC 2.7.11.17]
CAMK2A (129486164): calcium/calmodulin-dependent protein kinase (CaM kinase) II [K04515; EC 2.7.11.17]
CAMK2B (129489961): calcium/calmodulin-dependent protein kinase (CaM kinase) II [K04515; EC 2.7.11.17]
CRHR1 (129470177): corticotropin releasing hormone receptor 1 [K04578]
CRHR2 (129490075): corticotropin releasing hormone receptor 2 [K04579]
GNAI2 (129481247): guanine nucleotide-binding protein G(i) subunit alpha [K04630]
GNAI1 (129484814): guanine nucleotide-binding protein G(i) subunit alpha [K04630]
GNAI3 (134733802): guanine nucleotide-binding protein G(i) subunit alpha [K04630]
GNAS (129474806): guanine nucleotide-binding protein G(s) subunit alpha [K04632]
129474810: guanine nucleotide-binding protein G(s) subunit alpha [K04632]
GNAQ (129479294): guanine nucleotide-binding protein G(q) subunit alpha [K04634]
GNA11 (129465309): guanine nucleotide-binding protein subunit alpha-11 [K04635]
SP1 (129466125): transcription factor Sp1 [K04684]
CDKN2B (129490315): cyclin-dependent kinase inhibitor 2B [K04685]
129483539: voltage-dependent calcium channel L type alpha-1C [K04850]
CACNA1D (129479899): voltage-dependent calcium channel L type alpha-1D [K04851]
CACNA1F (129475606): voltage-dependent calcium channel L type alpha-1F [K04853]
CACNA1G (129469799): voltage-dependent calcium channel T type alpha-1G [K04854]
CACNA1H (129462210): voltage-dependent calcium channel T type alpha-1H [K04855]
CACNA1I (129467400): voltage-dependent calcium channel T type alpha-1I [K04856]
CACNA1S (129458080): voltage-dependent calcium channel L type alpha-1S [K04857]
KCNA4 (129484296): potassium voltage-gated channel Shaker-related subfamily A member 4 [K04877]
KCNK2 (129458606): potassium channel subfamily K member 2 [K04913]
KCNK3 (129468439): potassium channel subfamily K member 3 [K04914]
ITPR1 (129471345): inositol 1,4,5-triphosphate receptor type 1 [K04958]
ITPR2 (129483233): inositol 1,4,5-triphosphate receptor type 2 [K04959]
ITPR3 (129473782): inositol 1,4,5-triphosphate receptor type 3 [K04960]
POMC (129468534): proopiomelanocortin [K05228]
CRH (129485729): corticotropin-releasing hormone [K05256]
PLCB3 (129460108): (RefSeq) 1-phosphatidylinositol 4,5-bisphosphate phosphodiesterase beta-3 isoform X1 [K05858; EC 3.1.4.11]
PLCB1 (129474256): (RefSeq) 1-phosphatidylinositol 4,5-bisphosphate phosphodiesterase beta-1 isoform X1 [K05858; EC 3.1.4.11]
PLCB4 (129474865): (RefSeq) 1-phosphatidylinositol 4,5-bisphosphate phosphodiesterase beta-4 isoform X1 [K05858; EC 3.1.4.11]
PLCB2 (129482631): (RefSeq) 1-phosphatidylinositol 4,5-bisphosphate phosphodiesterase beta-2 isoform X1 [K05858; EC 3.1.4.11]
CREB1 (129488339): cyclic AMP-responsive element-binding protein 1 [K05870]
RB1 (129464058): retinoblastoma-associated protein [K06618]
E2F3 (129473332): transcription factor E2F3 [K06620]
129490314: cyclin-dependent kinase inhibitor 2A [K06621]
CDKN2C (129469021): cyclin-dependent kinase inhibitor 2C [K06622]
CDKN1B (129483341): cyclin-dependent kinase inhibitor 1B [K06624]
CDKN1A (129473287): cyclin-dependent kinase inhibitor 1A [K06625]
CCNE1 (129460038): G1/S-specific cyclin-E1 [K06626]
CCNE2 (129486620): G1/S-specific cyclin-E1 [K06626]
RAP1B (129461142): Ras-related protein Rap-1B [K07836]
129490367: Ras-related protein Rap-1B [K07836]
RASD1 (129461759): RAS, dexamethasone-induced Ras-related protein 1 [K07843]
ADCY1 (129489943): adenylate cyclase 1 [K08041; EC 4.6.1.1]
ADCY2 (129464955): adenylate cyclase 2 [K08042; EC 4.6.1.1]
ADCY3 (129468529): adenylate cyclase 3 [K08043; EC 4.6.1.1]
ADCY4 (129489292): adenylate cyclase 4 [K08044; EC 4.6.1.1]
ADCY5 (129471707): adenylate cyclase 5 [K08045; EC 4.6.1.1]
ADCY6 (129491141): adenylate cyclase 6 [K08046; EC 4.6.1.1]
ADCY7 (129492521): adenylate cyclase 7 [K08047; EC 4.6.1.1]
ADCY8 (129486826): adenylate cyclase 8 [K08048; EC 4.6.1.1]
ADCY9 (129462674): adenylate cyclase 9 [K08049; EC 4.6.1.1]
NR5A1 (129478897): steroidogenic factor 1 [K08560]
CREB5 (129490105): cyclic AMP-responsive element-binding protein 5 [K09047]
CREB3L3 (129465340): cyclic AMP-responsive element-binding protein 3 [K09048]
CREB3L1 (129483878): cyclic AMP-responsive element-binding protein 3 [K09048]
CREB3L2 (129485054): cyclic AMP-responsive element-binding protein 3 [K09048]
CREB3 (129490185): cyclic AMP-responsive element-binding protein 3 [K09048]
CREB3L4 (134734346): cyclic AMP-responsive element-binding protein 3 [K09048]
ATF6B (129473322): cyclic AMP-dependent transcription factor ATF-6 beta [K09049]
AHR (129479428): aryl hydrocarbon receptor [K09093]
ARNT (134734246): aryl hydrocarbon receptor nuclear translocator [K09097]
KMT2A (129479721): [histone H3]-lysine4 N-trimethyltransferase MLL1 [K09186; EC 2.1.1.354]
PBX1 (134733975): pre-B-cell leukemia transcription factor 1 [K09355]
E2F2 (129472292): transcription factor E2F2 [K09389]
AGT (129458547): angiotensinogen [K09821]
USP8 (129482760): (RefSeq) ubiquitin carboxyl-terminal hydrolase 8 isoform X1 [K11839; EC 3.4.19.12]
LDLR (129460541): (RefSeq) low-density lipoprotein receptor isoform X3 [K12473]
PDE11A (129488093): dual 3',5'-cyclic-AMP and -GMP phosphodiesterase 11 [K13298; EC 3.1.4.17, 3.1.4.35]
SCARB1 (129461213): (RefSeq) scavenger receptor class B member 1 isoform X13 [K13885]
NCEH1 (134733081): neutral cholesterol ester hydrolase 1 [K14349; EC 3.1.1.-]
RBBP5 (129458690): COMPASS component SWD1 [K14961]
WDR5B (129471071): COMPASS component SWD3 [K14963]
WDR5 (129478707): COMPASS component SWD3 [K14963]
ASH2L (129491519): Set1/Ash2 histone methyltransferase complex subunit ASH2 [K14964]
MEN1 (129464982): menin [K14970]
129459769: calcium release-activated calcium channel protein 1 [K16056]
STAR (129491523): steroidogenic acute regulatory protein, mitochondrial [K16931]
E2F1 (129474784): transcription factor E2F1 [K17454]
AIPL1 (129470682): AH receptor-interacting protein [K17767]
AIP (129478556): AH receptor-interacting protein [K17767]
PDE8B (129457446): high affinity cAMP-specific and IBMX-insensitive 3',5'-cyclic phosphodiesterase 8 [K18437; EC 3.1.4.53]
PDE8A (129482125): high affinity cAMP-specific and IBMX-insensitive 3',5'-cyclic phosphodiesterase 8 [K18437; EC 3.1.4.53]
MRAP (129482923): melanocortin-2 receptor accessory protein [K22398]
ARMC5 (129492799): armadillo repeat-containing protein 5 [K22499]
